# RNA biosynthesis > RNA polymerase II-dependent transcription > transcription co-activation > SAGA complex > HAT histone acetyltransferase module

Organism: Avicennia marina
Source: MapMan bin assignment (PLAZA 5.0)

RNA biosynthesis > RNA polymerase II-dependent transcription > transcription co-activation > SAGA complex > HAT histone acetyltransferase module > component GCN5/ADA4 (1):
- MSTRG.17471

RNA biosynthesis > RNA polymerase II-dependent transcription > transcription co-activation > SAGA complex > HAT histone acetyltransferase module > component ADA2 (2):
MSTRG.13110, MSTRG.14096

RNA biosynthesis > RNA polymerase II-dependent transcription > transcription co-activation > SAGA complex > HAT histone acetyltransferase module > component ADA3 (4):
MSTRG.19487, MSTRG.27575, MSTRG.9062, MSTRG.26448

RNA biosynthesis > RNA polymerase II-dependent transcription > transcription co-activation > SAGA complex > HAT histone acetyltransferase module > component SGF29 (2):
- MSTRG.24047
- MSTRG.3136

Identifier: 15.3.4.3.1
Parent bin: RNA biosynthesis > RNA polymerase II-dependent transcription > transcription co-activation > SAGA complex
Child terms with annotated genes: RNA biosynthesis > RNA polymerase II-dependent transcription > transcription co-activation > SAGA complex > HAT histone acetyltransferase module > component GCN5/ADA4 (1); RNA biosynthesis > RNA polymerase II-dependent transcription > transcription co-activation > SAGA complex > HAT histone acetyltransferase module > component ADA2 (2); RNA biosynthesis > RNA polymerase II-dependent transcription > transcription co-activation > SAGA complex > HAT histone acetyltransferase module > component ADA3 (4); RNA biosynthesis > RNA polymerase II-dependent transcription > transcription co-activation > SAGA complex > HAT histone acetyltransferase module > component SGF29 (2)
